Organism: Marinithermus hydrothermalis DSM 14884, genome GCF_000195335.1 (Deinococcota); 23 of 46 orthologous groups of one pathway present.

- Cas3, CRISPR-Cas type I system-associated endonuclease/helicase Cas3 (COG1203): MARKY_RS01410 (WP_013703090.1, 711 aa), MARKY_RS04895 (WP_013703768.1, 924 aa), MARKY_RS10410 (WP_013704838.1, 758 aa)
- Csm5, CRISPR-Cas system type III CSM-effector complex subunit Csm5, RAMP superfamily Cas7 group (COG1332): MARKY_RS00925 (WP_013702995.1, 384 aa)
- Cmr4, CRISPR-Cas system type III CMR-effector complex subunit Cmr4, RAMP superfamily Cas7 group (COG1336): MARKY_RS09575 (WP_013704684.1, 284 aa)
- Csm3, CRISPR-Cas system type III CSM-effector complex subunit Csm3, RAMP superfamily Cas7 group (COG1337): MARKY_RS00935 (WP_013702997.1, 241 aa)
- Cas2, CRISPR/Cas system-associated endoribonuclease Cas2 (COG1343): MARKY_RS00980 (WP_013703005.1, 91 aa), MARKY_RS01440 (WP_013703096.1, 99 aa), MARKY_RS10425 (WP_013704841.1, 87 aa)
- Cas10, CRISPR/Cas system-associated protein Cas10, large subunit of type III CRISPR-Cas systems, contains HD superfamily nuclease domain (COG1353): MARKY_RS00945 (WP_041658141.1, 798 aa), MARKY_RS09590 (WP_013704687.1, 589 aa)
- Cmr1, CRISPR-Cas system type III CMR-effector complex subunit Cmr1, RAMP superfamily Cas7 group (COG1367): MARKY_RS09580 (WP_013704685.1, 413 aa)
- Csm2, CRISPR-Cas system type III CSM-effector complex small subunit Csm2 (COG1421): MARKY_RS00940 (WP_013702998.1, 139 aa)
- Cas4, CRISPR/Cas system-associated exonuclease Cas4, RecB family (COG1468): MARKY_RS01430 (WP_013703094.1, 192 aa), MARKY_RS10415 (WP_013704839.1, 172 aa)
- Cas1, CRISPR-Cas system-associated integrase Cas1 (COG1518): MARKY_RS01435 (WP_013703095.1, 340 aa), MARKY_RS04930 (WP_013703774.1, 323 aa), MARKY_RS10420 (WP_013704840.1, 328 aa)
- Csm4, CRISPR-Cas system type III CSM-effector complex subunit Csm4, RAMP superfamily Cas5 group (COG1567): MARKY_RS00930 (WP_013702996.1, 298 aa)
- Cas6, CRISPR/Cas system endoribonuclease Cas6, RAMP superfamily (COG1583): MARKY_RS10390 (WP_169311739.1, 240 aa)
- Cmr6, CRISPR/Cas system CMR subunit Cmr6, Cas7 group, RAMP superfamily (COG1604): MARKY_RS09565 (WP_013704682.1, 358 aa)
- Cas5, CRISPR/Cas system-associated protein Cas5, RAMP superfamily (COG1688): MARKY_RS04920 (WP_013703772.1, 221 aa)
- Cmr3, CRISPR-Cas system type III CMR-effector complex subunit Cmr3, RAMP superfamily Cas5 group (COG1769): MARKY_RS09585 (WP_013704686.1, 372 aa)
- Cmr5, CRISPR-Cas system type III CMR-effector complex small subunit Cmr5 (COG3337): MARKY_RS09570 (WP_013704683.1, 114 aa)
- Cas7, CRISPR-Cas system type I effector complex subunit Cas7,  RAMP superfamily (COG3649): MARKY_RS01425 (WP_013703093.1, 289 aa), MARKY_RS10400 (WP_013704837.1, 307 aa)
- Cas6a, CRISPR/Cas system endoribonuclease Cas6, RAMP superfamily (COG5551): MARKY_RS00920 (WP_013702994.1, 251 aa)
- Cas6e, CRISPR-Cas system endoribonuclease Cas6e, RAMP superfamily (COG5934): MARKY_RS04915 (WP_013703771.1, 373 aa)
- Cas8b1, CRISPR-Cas system type I-B effector complex large subunit Cas8b1 (COG5938): MARKY_RS10395 (WP_013704836.1, 630 aa)
- Cas8c, CRISPR-Cas system type I-C effector complex large subunit Cas8c (COG5941): MARKY_RS11540 (WP_013703092.1, 603 aa)
- Cas8e, CRISPR-Cas system type I-E effector complex large subunit Cas8e (COG5942): MARKY_RS11620 (WP_013703769.1, 500 aa)
- Cse2gr11, CRISPR-Cas system type I-E effector complex small subunit Cse2 (COG5949): MARKY_RS04910 (WP_013703770.1, 168 aa)
Not found in this genome: Csx1 (COG1517), Cas7 (COG1857), Cas3 (COG2254), Csa3 (COG3415), Cas9 (COG3513), Csm6 (COG4006), Cas4 (COG4343), Cas10d (COG5930), Cas12a (COG5931), Cas3f (COG5932), Cas5f (COG5933), Cas6f (COG5935), Cas7f (COG5936), Cas8a4 (COG5937), Cas8b2 (COG5939), Cas8b3 (COG5940), Cas8f (COG5943), Cas8g1 (COG5944), Csb1gr7 (COG5945), Csb5gr5 (COG5946), Csc1gr5 (COG5947), Csc2gr7 (COG5948), Csx10gr5 (COG5950)

Pathway or system: CRISPR-Cas system.
